L-cysteine biosynthesis in Aspergillus alliaceus

Class: Amino-acid biosynthesis. Proteins placed by automatic annotation (unreviewed entries).

Sub-pathway: L-cysteine from L-homocysteine and L-serine
Step 1 of 2: cystathionine beta-synthase (EC 4.2.1.22). Genes: CYS4 (ETB97_011085, A0A8H6E9H5)
  L-homocysteine + L-serine = L,L-cystathionine + H2O [RHEA:10112]
